Organism: Cucumis sativus
Source: MapMan bin assignment (MapMan store resource 536)

Genes assigned to this bin (1):
- csav3_7g033750

MapMan bin: Protein modification > glycosylation > N-linked glycosylation > complex N-glycan maturation > class-I alpha-mannosidase I
Identifier: 18.1.1.6.3
Parent bin: Protein modification > glycosylation > N-linked glycosylation > complex N-glycan maturation
